Isoquinoline alkaloid biosynthesis - Solanum verrucosum
KEGG pathway sver00950
Organism: Solanum verrucosum (Eukaryotes > Plants > Eudicots > Nightshade family)
The steps and any description are KEGG's general ones. This genome's genes are matched to them by orthology.
Only part of this genome's gene assignments is listed here.
Class: Metabolism > Biosynthesis of other secondary metabolites

Reactions
- L-Tyrosine => 3,4-Dihydroxy-L-phenylalanine. Oxygen + 2 L-Tyrosine <=> 2 3,4-Dihydroxy-L-phenylalanine (R00031, EC 1.10.3.1). Catalysed by polyphenol oxidase: 125826526.
- 3,4-Dihydroxy-L-phenylalanine => Dopamine. 3,4-Dihydroxy-L-phenylalanine <=> Dopamine + CO2 (R02080, EC 4.1.1.28). Catalysed by aromatic-L-amino-acid/L-tryptophan decarboxylase: 125817446.
- L-Tyrosine => 3-(4-Hydroxyphenyl)pyruvate. L-Tyrosine + 2-Oxoglutarate <=> 3-(4-Hydroxyphenyl)pyruvate + L-Glutamate (R00734, EC 2.6.1.1). Catalysed by aspartate aminotransferase, chloroplastic: 125828031; bifunctional aspartate aminotransferase and glutamate/aspartate-prephenate aminotransferase: 125829487.
- L-Tyrosine => Tyramine. L-Tyrosine <=> Tyramine + CO2 (R00736, EC 4.1.1.28). Catalysed by aromatic-L-amino-acid/L-tryptophan decarboxylase: 125817446.
